Mycobacterium canettii CIPT 140010059
=====================================

Carbohydrate-active enzymes of this genome, by CAZy family (locus or protein name [GenBank protein]).
Taxonomy ID: 1048245
Lineage: cellular organisms; Bacteria; Bacillati; Actinomycetota; Actinomycetes; Mycobacteriales; Mycobacteriaceae; Mycobacterium; Mycobacterium tuberculosis complex; Mycobacterium canetti
Glycoside Hydrolases (GH) in 30 proteins; GlycosylTransferases (GT) in 45 proteins; Carbohydrate Esterases (CE) in 15 proteins; Carbohydrate-Binding Modules (CBM) in 6 proteins

GH3 (2): MCAN_01921 (BglS) [CCC42533.1]; MCAN_02441 (LpqI) [CCC42585.1]
GH5 (1): MCAN_31221 [CCC45453.1]
GH6 (1): MCAN_00611 (Cela1) [CCC42402.1]
GH12 (1): MCAN_10991 (Cela2B) (fragment) [CCC43435.1]
GH13 (4): MCAN_01291 (TreS) [CCC42470.1]; MCAN_25101 (AglA) [CCC44841.1]; MCAN_13451 (GlgE) [CCC43677.1]; MCAN_15861 (TreY) [CCC43918.1]
GH15 (1): MCAN_24351 [CCC44766.1]
GH16 (1): MCAN_03171 [CCC42657.1]
GH38 (1): MCAN_06471 [CCC42987.1]
GH57 (1): MCAN_30561 [CCC45387.1]
GH65 (2): MCAN_34251 [CCC45756.1]; MCAN_20261 (Otsb1) [CCC44358.1]
GH76 (1): MCAN_03661 [CCC42706.1]
GH77 (1): MCAN_17991 (MalQ) [CCC44131.1]
GH92 (1): MCAN_05901 [CCC42930.1]
GH183 (2): MCAN_17681 [CCC44100.1]; MCAN_37291 [CCC46060.1]
GHnc (7): MCAN_12441 [CCC43576.1]; MCAN_10271 (LpqU) [CCC43363.1]; MCAN_39181 [CCC46249.1]; MCAN_08691 (RpfA) [CCC43207.1]; MCAN_18991 (RpfC) [CCC44231.1]; MCAN_24891 (RpfE) [CCC44820.1]; MCAN_25651 [CCC44896.1]
GT1 (5): MCAN_29841 [CCC45315.1]; MCAN_15451 [CCC43877.1]; MCAN_27661 [CCC45097.1]; MCAN_15471 [CCC43879.1]; MCAN_29801 [CCC45311.1]
GT2 (14): MCAN_15191 [CCC43851.1]; MCAN_29771 [CCC45308.1]; MCAN_06991 [CCC43039.1]; MCAN_15391 [CCC43871.1]; MCAN_38021 [CCC46133.1]; MCAN_38061 [CCC46137.1]; MCAN_38271 (GlfT) [CCC46158.1]; MCAN_15371 [CCC43869.1]; MCAN_15351 [CCC43867.1]; MCAN_32841 (Wbbl1) [CCC45615.1]; MCAN_36431 [CCC45974.1]; MCAN_05421 (fragment) [CCC42882.1]; MCAN_15411 (fragment) [CCC43873.1]; MCAN_20741 (Ppm1) [CCC44406.1]
GT4 (8): MCAN_05601 (PimB) [CCC42900.1]; MCAN_02311 [CCC42572.1]; MCAN_30571 [CCC45388.1]; MCAN_12261 [CCC43558.1]; MCAN_22101 [CCC44542.1]; MCAN_04861 [CCC42826.1]; MCAN_17711 [CCC44103.1]; MCAN_26531 (PimA) [CCC44984.1]
GT20 (1): MCAN_35041 (OtsA) [CCC45835.1]
GT28 (1): MCAN_21771 (MurG) [CCC44509.1]
GT35 (1): MCAN_13461 (GlgP) [CCC43678.1]
GT39 (1): MCAN_10071 [CCC43344.1]
GT51 (2): MCAN_00491 (Pona1) [CCC42390.1]; MCAN_37031 (Pona2) [CCC46034.1]
GT53 (3): MCAN_38131 (EmbC) [CCC46144.1]; MCAN_38141 (EmbA) [CCC46145.1]; MCAN_38151 (EmbB) [CCC46146.1]
GT81 (1): MCAN_12221 [CCC43554.1]
GT83 (1): MCAN_16431 [CCC43975.1]
GT85 (1): MCAN_38121 [CCC46143.1]
GT87 (2): MCAN_22031 [CCC44535.1]; MCAN_11691 [CCC43505.1]
GT89 (1): MCAN_38241 [CCC46155.1]
GT119 (2): MCAN_21781 (FtsW) [CCC44510.1]; MCAN_00161 (RodA) [CCC42357.1]
GTnc (1): MCAN_15461 (Wbbl2) [CCC43878.1]
CE1 (5): MCAN_19011 (FbpB) [CCC44233.1]; MCAN_38231 (FbpA) [CCC46154.1]; MCAN_01321 (FbpC) [CCC42473.1]; MCAN_38221 (FbpD) [CCC46153.1]; MCAN_09511 (fragment) [CCC43288.1]
CE4 (1): MCAN_11051 [CCC43441.1]
CE5 (6): MCAN_37461 (Cut5) [CCC46077.1]; MCAN_23271 (Cut2) [CCC44659.1]; MCAN_34691 (Cut4) [CCC45800.1]; MCAN_20041 (Cfp21) [CCC44336.1]; MCAN_34681 (Cut3) [CCC45799.1]; MCAN_17741 (Cut1) (fragment) [CCC44106.1]
CE9 (1): MCAN_33601 (NagA) [CCC45691.1]
CE14 (2): MCAN_10891 (McA) [CCC43425.1]; MCAN_11811 (MshB) [CCC43517.1]
CBM2 (1): MCAN_20071 [CCC44339.1]
CBM13 (1): MCAN_14351 [CCC43767.1]
CBM48+GH13 (3): MCAN_13441 (GlgB) [CCC43676.1]; MCAN_15871 (TreX) [CCC43919.1]; MCAN_15851 (TreZ) [CCC43917.1]
CBM50+CBM50+CBM50 (1): MCAN_13041 [CCC43636.1]